Organism: Ahrensia marina. Proteins placed by automatic annotation (unreviewed entries).

Sub-pathway: xanthine from guanine
Step 1 of 1: guanine deaminase (EC 3.5.4.3). Genes: SU32_00685 (A0A0N0E8X2)
  guanine + H2O + H(+) = xanthine + NH4(+) [RHEA:14665]

Pathway: guanine degradation (purine metabolism) in Ahrensia marina.
